AGORA2 Peptostreptococcus stis DSM 17678: Purine synthesis
Organism: Peptostreptococcus stis DSM 17678
11 reactions and 9 genes.
Reactions are grouped by the subsystem they have in other AGORA2 strains.

reaction | equation | compartment | EC | gene rule | PMID
adenylsuccinate lyase | N6-(1,2-Dicarboxyethyl)-AMP <=> AMP + Fumarate | cytoplasm | 4.3.2.2 | 596315.3.peg.1662 | -
adenylosuccinate lyase | (S)-2-[5-Amino-1-(5-phospho-D-ribosyl)imidazole-4-carboxamido]succinate <=> 5-Amino-1-(5-Phospho-D-ribosyl)imidazole-4-carboxamide + Fumarate | cytoplasm | 4.3.2.2 | 596315.3.peg.1662 | -
Phosphoribosylaminoimidazolecarboxamide Formyltransferase | 10-Formyltetrahydrofolate + 5-Amino-1-(5-Phospho-D-ribosyl)imidazole-4-carboxamide <=> 5-Formamido-1-(5-phospho-D-ribosyl)imidazole-4-carboxamide + 5,6,7,8-Tetrahydrofolate | cytoplasm | 2.1.2.3 | 596315.3.1013_12.peg | -
IMP Cyclohydrolase | Water + IMP <=> 5-Formamido-1-(5-phospho-D-ribosyl)imidazole-4-carboxamide | cytoplasm | 2.1.2.3, 3.5.4.10 | 596315.3.1013_12.peg | -
Glutamine Phosphoribosyldiphosphate Amidotransferase | L-glutamine + Water + 5-Phospho-alpha-D-ribose 1-diphosphate => L-glutamate + Diphosphate + 5-Phospho-beta-D-ribosylamine | cytoplasm | 2.4.2.14 | 596315.3.848.peg | -
phosphoribosylglycinamide synthetase | ATP + Glycine + 5-Phospho-beta-D-ribosylamine => ADP + N1-(5-Phospho-D-ribosyl)glycinamide + proton + hydrogenphosphate | cytoplasm | 6.3.4.13 | 596315.3.1012.peg | -
phosphoribosylglycinamide formyltransferase, irreversible | 10-Formyltetrahydrofolate + N1-(5-Phospho-D-ribosyl)glycinamide => N2-Formyl-N1-(5-phospho-D-ribosyl)glycinamide + proton + 5,6,7,8-Tetrahydrofolate | cytoplasm | 2.1.2.2 | 596315.3.1014_3.peg | -
Phosphoribosylformylglycinamidine Synthase | ATP + N2-Formyl-N1-(5-phospho-D-ribosyl)glycinamide + L-glutamine + Water => ADP + 2-(Formamido)-N1-(5-phospho-D-ribosyl)acetamidine + L-glutamate + proton + hydrogenphosphate | cytoplasm | 6.3.5.3 | 596315.3.1011_5_6.peg or 596315.3.1011_5_6.peg | -
phosphoribosylaminoimidazole synthase | ATP + 2-(Formamido)-N1-(5-phospho-D-ribosyl)acetamidine => ADP + 5-amino-1-(5-phospho-D-ribosyl)imidazole + 2 proton + hydrogenphosphate | cytoplasm | 6.3.3.1 | 596315.3.1015_8.peg | -
Phosphoribosylaminoimidazole carboxylase | 5-amino-1-(5-phospho-D-ribosyl)imidazole + ATP + Bicarbonate => 5-amino-1-(5-phospho-D-ribosyl)imidazole-4-carboxylate + ADP + proton + hydrogenphosphate | cytoplasm | 4.1.1.21 | 596315.3.1016_22.peg | -
phosphoribosylaminoimidazolesuccinocarboxamide synthase | 5-amino-1-(5-phospho-D-ribosyl)imidazole-4-carboxylate + L-aspartate + ATP => (S)-2-[5-Amino-1-(5-phospho-D-ribosyl)imidazole-4-carboxamido]succinate + ADP + proton + hydrogenphosphate | cytoplasm | 6.3.2.6 | 596315.3.585_10.peg | -

Genes: 596315.3.peg.1662, 596315.3.1013_12.peg, 596315.3.1016_22.peg, 596315.3.1014_3.peg, 596315.3.848.peg, 596315.3.1012.peg, 596315.3.1015_8.peg, 596315.3.585_10.peg, 596315.3.1011_5_6.peg